# Terpenoid backbone biosynthesis - Paenibacillus taichungensis
KEGG pathway ptac00900
Organism: Paenibacillus taichungensis (Prokaryotes > Bacteria > Bacilli > Paenibacillus)
The steps and any description are KEGG's general ones. This genome's genes are matched to them by orthology.
Only part of this genome's gene assignments is listed here.
Class: Metabolism > Metabolism of terpenoids and polyketides

## C5 isoprenoid biosynthesis, non-mevalonate pathway (module M00096, complete in this genome)
(1) D-Glyceraldehyde 3-phosphate + Pyruvate <=> 1-Deoxy-D-xylulose 5-phosphate. Reaction R05636.
(2) 1-Deoxy-D-xylulose 5-phosphate => 2-C-Methyl-D-erythritol 4-phosphate. Reaction R05688.
(3) 2-C-Methyl-D-erythritol 4-phosphate => 4-(Cytidine 5'-diphospho)-2-C-methyl-D-erythritol. Reaction R05633.
(4) 4-(Cytidine 5'-diphospho)-2-C-methyl-D-erythritol => 2-Phospho-4-(cytidine 5'-diphospho)-2-C-methyl-D-erythritol. 4-(Cytidine 5'-diphospho)-2-C-methyl-D-erythritol + ATP <=> 2-Phospho-4-(cytidine 5'-diphospho)-2-C-methyl-D-erythritol + ADP (R05634, EC 2.7.1.148). Catalysed by 4-diphosphocytidyl-2-C-methyl-D-erythritol kinase: ispE (ACJYJG_00180).
(5) 2-Phospho-4-(cytidine 5'-diphospho)-2-C-methyl-D-erythritol => 2-C-Methyl-D-erythritol 2,4-cyclodiphosphate. Reaction R05637.
(6) 2-C-Methyl-D-erythritol 2,4-cyclodiphosphate => 1-Hydroxy-2-methyl-2-butenyl 4-diphosphate. 2-C-Methyl-D-erythritol 2,4-cyclodiphosphate + 2 Reduced ferredoxin <=> 1-Hydroxy-2-methyl-2-butenyl 4-diphosphate + H2O + 2 Oxidized ferredoxin (R08689, EC 1.17.7.1). Catalysed by (E)-4-hydroxy-3-methylbut-2-enyl-diphosphate synthase: ispG (ACJYJG_25215). Alternatively: 1-Hydroxy-2-methyl-2-butenyl 4-diphosphate + H2O + Oxidized flavodoxin <=> 2-C-Methyl-D-erythritol 2,4-cyclodiphosphate + Reduced flavodoxin (R10859, EC 1.17.7.3). Catalysed by (E)-4-hydroxy-3-methylbut-2-enyl-diphosphate synthase: ispG.
(7) 1-Hydroxy-2-methyl-2-butenyl 4-diphosphate => Isopentenyl diphosphate. Reaction R05884.
(8) Isopentenyl diphosphate <=> Dimethylallyl diphosphate (R01123, EC 5.3.3.2). Catalysed by isopentenyl-diphosphate Delta-isomerase: fni (ACJYJG_28580).

## Modules complete in this genome
  C5 isoprenoid biosynthesis, non-mevalonate pathway (M00096)
